MapMan bin: Vesicle trafficking > retrograde trafficking > protein retrieval and recycling > Retromer complex > regulatory subcomplex
Species: Solanum tuberosum
Database: MapMan bin assignment (Mercator4 v7, UniTato)
Identifier: 22.2.4.1.4
Parent bin: Vesicle trafficking > retrograde trafficking > protein retrieval and recycling > Retromer complex
Child terms with annotated genes: Vesicle trafficking > retrograde trafficking > protein retrieval and recycling > Retromer complex > regulatory subcomplex > component *(SNX1) (1); Vesicle trafficking > retrograde trafficking > protein retrieval and recycling > Retromer complex > regulatory subcomplex > component *(SNX2) (2)

Vesicle trafficking > retrograde trafficking > protein retrieval and recycling > Retromer complex > regulatory subcomplex > component *(SNX1) (1):
- Soltu.DM.09G002850

Vesicle trafficking > retrograde trafficking > protein retrieval and recycling > Retromer complex > regulatory subcomplex > component *(SNX2) (2):
- Soltu.DM.06G010340
- Soltu.DM.09G013580
